Organism: Roseobacter cerasinus. Proteins placed by automatic annotation (unreviewed entries).

Sub-pathway: D-glyceraldehyde 3-phosphate and glycerone phosphate from D-glucose
Step 2 of 4: glucose-6-phosphate isomerase (EC 5.3.1.9). Genes: pgi (So717_00370, A0A640VKZ7)
  alpha-D-glucose 6-phosphate = beta-D-fructose 6-phosphate [RHEA:11816]

Sub-pathway: D-glyceraldehyde 3-phosphate from glycerone phosphate
Step 1 of 1: triose-phosphate isomerase (EC 5.3.1.1). Genes: cbbJ (So717_17050, A0A640VQK3)
  D-glyceraldehyde 3-phosphate = dihydroxyacetone phosphate [RHEA:18585]

Sub-pathway: pyruvate from D-glyceraldehyde 3-phosphate
Step 2 of 5: phosphoglycerate kinase (EC 2.7.2.3). Genes: pgk (So717_16560, A0A640VNU5)
  (2R)-3-phosphoglycerate + ATP = (2R)-3-phospho-glyceroyl phosphate + ADP [RHEA:14801]
Step 3 of 5: phosphoglycerate mutase (2,3-diphosphoglycerate-dependent) (EC 5.4.2.11); phosphoglycerate mutase (2,3-diphosphoglycerate-independent) (EC 5.4.2.12). Genes: gpmI (So717_10030, A0A640VP81)
  (2R)-2-phosphoglycerate = (2R)-3-phosphoglycerate [RHEA:15901]
Step 4 of 5: phosphopyruvate hydratase (EC 4.2.1.11). Genes: eno (So717_34870, A0A640VVV7)
  (2R)-2-phosphoglycerate = phosphoenolpyruvate + H2O [RHEA:10164]
Step 5 of 5: pyruvate kinase (EC 2.7.1.40). Genes: pykA (So717_23020, A0A640VR95)
  pyruvate + ATP = phosphoenolpyruvate + ADP + H(+) [RHEA:18157]

Not placed at a step:
Other members. Genes: So717_21070 (A0A640VRW2)

Pathway: glycolysis (carbohydrate degradation) in Roseobacter cerasinus.
